2025494.3 (emmamglass/ProbioticsAndWomensHealth): Butanoate metabolism
Organism: Anaerostipes hominis (ex Lee et al. 2021)
9 reactions and 15 genes.
The model file names no subsystems; reactions are grouped by the subsystem or pathway that their identifiers have in BiGG, VMH, KEGG or MetaCyc, so a group may be only a fragment of its pathway.
Identifiers like gtl:EP073_02575 are KEGG genes, often of other species, which seem to stand in for this genome's matching genes.

1. rxn02527 (rxn02527_c), EC 1.1.1.-
   Butanal + NADH + H+ ⇌ n-Butanol + NAD  (cytosol)
   Genes: gtl:EP073_02575 or cac:CA_C3299 or asx:CDL62_16360 or acac:EYQ97_08045 or acac:EYQ97_07140 or salq:SYNTR_1647

2. ENZRXN-201-RXN (rxn19673_c), EC 1.1.1.-
   NADPH + H+ + Butanal ⇌ NADP + n-Butanol  (cytosol)
   Genes: gtl:EP073_02575 or cac:CA_C3299 or asx:CDL62_16360 or acac:EYQ97_08045 or acac:EYQ97_07140 or salq:SYNTR_1647

3. (S,S)-Butane-2,3-diol:NAD+ oxidoreductase (rxn01686_c), EC 1.1.1.76
   (S,S)-2,3-Butanediol + NAD ⇌ NADH + H+ + ACTN  (cytosol)
   Genes: acac:EYQ97_17005 or eav:EH197_20165

4. Acetoin:NAD+ oxidoreductase (rxn01685_c), EC 1.1.1.-, 1.1.1.304, 1.1.1.5
   ACTN + NAD ⇌ DTYL + NADH + H+  (cytosol)
   Genes: acac:EYQ97_17005 or eav:EH197_20165

5. (R)-Acetoin:NAD+ oxidoreductase (rxn15373_c), EC 1.1.1.303
   (-)-acetoin + NAD ⇌ NADH + H+ + DTYL  (cytosol)
   Genes: acac:EYQ97_17005 or eav:EH197_20165

6. (R,R)-Butane-2,3-diol:NAD+ oxidoreductase (rxn02112_c), EC 1.1.1.4
   BDOH + NAD ⇌ NADH + H+ + ACTN  (cytosol)
   Genes: acac:EYQ97_17005 or eav:EH197_20165

7. Vinylacetyl-CoA delta3-delta2-isomerase (rxn02171_c), EC 5.3.3.3
   3-Butenoyl-CoA ⇌ Crotonyl-CoA  (cytosol)
   Genes: acac:EYQ97_04915

8. RXN-8889 (rxn25216_c), EC 2.8.3.-
   4-Hydroxybutanoate + Acetyl-CoA ⇌ Acetate + 4-Hydroxybutyryl-CoA  (cytosol)
   Genes: acac:EYQ97_07000 or arf:AR1Y2_2846 or csq:CSCA_3621

9. Butanoyl-CoA:acetate CoA-transferase (rxn00875_c), EC 2.8.3.8
   Acetate + Butyryl-CoA ⇌ Butyrate + Acetyl-CoA  (cytosol)
   Genes: tte:TTE0720 or arf:AR1Y2_1560 or crs:FQB35_03410